# HB40 targets

Organism: Arabidopsis thaliana
Source: PlantRegMap
Method: promoter motif matches that lie in conserved elements or pass the FunTFBS conservation filter

Targets with a functional binding site (FunTFBS) (12):
AT1G50660, AT2G20950, 2-Cys Prx B, AT4G23432, NAC6, AT5G36925, GT72B1, SEP3, PRP4, AT5G06280, AT2G20940, AT1G16670

Targets with a motif in a conserved element (49):
ANK1, AT1G01890, AT1G07100, AT1G10850, AT1G13448, AT1G23530, AT1G27670, AT1G52191, AT1G61795, AT1G68040, AT1G74940, AT2G36810, AT2G43150, AT2G46150, AT3G02910, AT3G06620, AT3G13672, AT3G14067, AT3G25600, AT3G59320, AT4G10910, AT4G13620, AT4G27840, AT4G35270, AT4G35690,
AT5G02615, AT5G19740, AT5G20640, AT5G37478, AT5G56800, CEP1, CLE27, FBH3, FC2, GLU2, GSTF14, LBD37, MIR841a, MT1B, NAC3, NIP6;1, OFP15, SBE2.1, sks18, SLK2, SNRK2.2, SNRK2.3, TIP2;2, WLIM1

Transcription factor gene: AT4G36740
Family: HD-ZIP
Product: homeobox protein 40
